Gut microbiome atlas model msp_0988: One carbon pool by folate
Organism: unclassified Oscillibacter (metagenomic species pangenome msp_0988)
16 reactions.
The model file names no subsystems; reactions are grouped by the subsystem or pathway that their identifiers have in BiGG, VMH, KEGG or MetaCyc, so a group may be only a fragment of its pathway.

reaction | equation | compartment | EC | gene rule | PMID
5,6,7,8-Tetrahydrofolate:NAD+ oxidoreductase | NADH + H+ + Dihydrofolate -> NAD + Tetrahydrofolate | cytosol | 1.5.1.3 | - | -
Formate:tetrahydrofolate ligase (ADP-forming) | ATP + Formate + Tetrahydrofolate -> ADP + Phosphate + 10-Formyltetrahydrofolate | cytosol | 3.5.4.9, 6.3.4.3 | - | -
5,10-Methenyltetrahydrofolate 5-hydrolase(decyclizing) | H2O + 5-10-Methenyltetrahydrofolate <-> H+ + 10-Formyltetrahydrofolate | cytosol | 3.5.4.9, 6.3.4.3 | - | -
10-Formyltetrahydrofolate:L-methionyl-tRNA N-formyltransferase | 10-Formyltetrahydrofolate + L-Methionyl-tRNA -> H+ + Tetrahydrofolate + N-Formylmethionyl-tRNA | cytosol | 2.1.2.9 | - | -
dihydrofolate reductase | 2 NADP + Tetrahydrofolate -> 2 NADPH + 2 H+ + Folate | cytosol | 1.5.1.3 | - | -
5,6,7,8-Tetrahydrofolate:NAD+ oxidoreductase | 2 NAD + Tetrahydrofolate <-> 2 NADH + 2 H+ + Folate | cytosol | 1.5.1.3 | - | -
5,6,7,8-Tetrahydrofolate:NADP+ oxidoreductase | NADPH + H+ + Dihydrofolate -> NADP + Tetrahydrofolate | cytosol | 1.5.1.3 | - | -
5,10-methylenetetrahydrofolate:NADP+ oxidoreductase | NADP + 5-10-Methylenetetrahydrofolate <-> NADPH + 5-10-Methenyltetrahydrofolate | cytosol | 1.5.1.5 | - | -
S-Aminomethyldihydrolipoylprotein:(6S)-tetrahydrofolate | H2O + 5-10-Methenyltetrahydrofolate <-> H+ + 5-Formyltetrahydrofolate | cytosol | 2.1.2.10 | - | -
5-Formyltetrahydrofolate cyclo-ligase (ADP-forming) | ATP + 5-Formyltetrahydrofolate -> ADP + Phosphate + 5-10-Methenyltetrahydrofolate | cytosol | 6.3.3.2 | - | -
rxn03005 | H2O + 5-10-Methenyltetrahydrofolate + GAR -> 2 H+ + Tetrahydrofolate + N-Formyl-GAR | cytosol | 2.1.2.2 | - | -
5-Formyltetrahydrofolate:L-glutamate N-formiminotransferase | L-Glutamate + 5-Formyltetrahydrofolate -> H+ + Tetrahydrofolate + N-Formyl-L-glutamate | cytosol | 2.1.2.5 | - | -
Dihydrofolate:NAD+ oxidoreductase | NAD + Dihydrofolate -> NADH + H+ + Folate | cytosol | 1.5.1.3 | - | -
Dihydrofolate:NADP+ oxidoreductase | NADP + Dihydrofolate -> NADPH + H+ + Folate | cytosol | 1.5.1.3 | - | -
5-Formiminotetrahydrofolate ammonia-lyase (cyclizing) | 2 H+ + 5-Formiminotetrahydrofolate -> NH3 + 5-10-Methenyltetrahydrofolate | cytosol | 4.3.1.4 | - | -
5-methyltetrahydrofolate:NAD+ oxidoreductase | NADH + H+ + 5-10-Methylenetetrahydrofolate -> NAD + 5-Methyltetrahydrofolate | cytosol | 1.5.1.20 | - | -